A KEGG organism pathway
Organism: Paraburkholderia atlantica CCGE1002 (Prokaryotes > Bacteria > Betaproteobacteria > Paraburkholderia)
Derived from the reference map by orthology, which does not show that the pathway is active here.

Reactions:
  Homogentisate => 4-Maleylacetoacetate. Homogentisate + Oxygen <=> 4-Maleylacetoacetate (R02519, EC 1.13.11.5). Catalysed by homogentisate 1,2-dioxygenase: BC1002_4182, BC1002_0545.
  4-Maleylacetoacetate <=> 4-Fumarylacetoacetate (R03181, EC 5.2.1.2). Catalysed by maleylacetoacetate isomerase: BC1002_0299.
  4-Fumarylacetoacetate => Fumarate + Acetoacetate. Acetoacetate + Fumarate <=> 4-Fumarylacetoacetate + H2O (R01364, EC 3.7.1.2). Catalysed by fumarylacetoacetase: BC1002_0546; fumarylacetoacetate (FAA) hydrolase: BC1002_0217, BC1002_4183.
  Lactoyl-CoA => (S)-Lactate. Lactoyl-CoA + Acetate <=> (S)-Lactate + Acetyl-CoA (R05508, EC 2.8.3.1). Catalysed by propionate CoA-transferase: BC1002_6047.
  Acrylamide => Acrylic acid. Acrylic acid + Ammonia <=> Acrylamide + H2O (R05551, EC 3.5.1.4). Catalysed by amidase: BC1002_0103, BC1002_1149, BC1002_4124, BC1002_5127, BC1002_5357.
  2-Hydroxy-6-oxoocta-2,4,7-trienoate => Acrylic acid + 2-Hydroxy-2,4-pentadienoate. 2-Hydroxy-6-oxoocta-2,4,7-trienoate + H2O <=> 2-Hydroxy-2,4-pentadienoate + Acrylic acid (R05362, EC 3.7.1.9). Catalysed by 2-hydroxymuconate-semialdehyde hydrolase: BC1002_4118.
  Phenylacetaldehyde => Phenylacetic acid. Phenylacetaldehyde + NAD+ + H2O <=> Phenylacetic acid + NADH + H+ (R02536, EC 1.2.1.39). Catalysed by phenylacetaldehyde dehydrogenase: BC1002_1580.
  2-Phenylacetamide => Phenylacetic acid. 2-Phenylacetamide + H2O <=> Phenylacetic acid + Ammonia (R02540, EC 3.5.1.4). Catalysed by amidase: BC1002_0103, BC1002_1149, BC1002_4124, BC1002_5127, BC1002_5357.
  Phenylacetonitrile => Phenylacetic acid. Phenylacetonitrile + 2 H2O <=> Phenylacetic acid + Ammonia (R07855, EC 3.5.5.1). Catalysed by nitrilase: BC1002_5636.

The pathway described above: Styrene degradation - Paraburkholderia atlantica CCGE1002
KEGG pathway bge00643
Class: Metabolism > Xenobiotics biodegradation and metabolism
